chlorophyll a degradation II

Organism: Solanum pennellii
Source: SpennelliiCyc enzyme list, placed on PMN pathways by enzyme name (computationally predicted pathway/genome database)

Identifier: PWY-6927
Pathway class: Chlorophyll a Degradation
Linked pathways: chlorophyll a -> chlorophyll cycle
Evidence in the reference record: computational

Summary (from the reference record of this pathway):
General Background Chlorophyll degradation, corresponding to the loss of green color, is an integral part of leaf senescence and fruit ripening [PMID 16113212, 15012204, 10767575, 12675736]. Chlorophyll degradation may follow one of two routes, likely depending on the physiogical context in which it occurs. This pathway, chlorophyll a degradation II, begins in the chloroplast and may be the primary route for chlorophyll degradation in senescing leaves in Arabidopsis thaliana col and other species, such as broccoli (Brassica oleracea) [PMID 19304936, 20727617]. Meanwhile, the chlorophyll a degradation I pathway may be cytosolic and may operate during fruit senescence and in response to pathogens and wounding [PMID 15598807, 18633118]. Both of these pathways appear to lead to the production of a colourless, blue-fluorescing intermediate (primary fluorescent chlorophyll catabolite or pFCC) via the formation of a red chlorophyll catabolite (RCC). Following export of pFCC from the chloroplast, the final steps of chlorophyll catabolism are species-specific and involve a diversity of modifications of pFCC before the catabolites are finally stored in the vacuole in the form of a nonfluorescent chlorophyll catabolite, or NCCs [PMID 15012204, 16448336]. NCCs share a common tetrapyrrolic skeleton with an oxygenolytically opened porphyrin macrocycle, with peripheral, species-specific modification at several side chains within different NCCs. The final conversion of modified FCCs to NCCs is a non-enzymatic reaction catalyzed by the acidic vacuolar pH. About This Pathway In this route of chlorophyll degradation, the magnesium is removed from chlorophyll a prior to the dephytylation step. The first enzyme in this pathway has not been discovered to date, but the pheophyinase (PPH) enzyme catalyzing the second reaction in Arabidopsis thaliana col has been identified and characterized [PMID 19304936]. Evidence for this alternative route was collected after it was observed that the two chlorophyllases that catalyze the first step of the chlorophyll a degradation I variant pathway are not required for chlorophyll breakdown during leaf senescence in Arabidopsis thaliana col [PMID 17996203]. It was also noted that PPH transcript levels are upregulated in senescing Arabidopsis leaves [PMID 19304936]. The next two steps, which are shared by both variant pathways, are decisive in the loss of green colour. The ring-opening of, and production of the first identifiable colourless product pFCC from pheophorbide a requires two proteins from gerontoplasts membranes and stroma. Opening of the ring through oxygenolysis of pheophorbide a is catalyzed by the membrane-localized, nonheme iron-containing monooxygenase, pheophorbide a oxygenase (PaO) which yields red bilin RCC. This compound is channeled to RCCR which further reduces it to form pFCC. Both enzymes use reduced ferredoxin as immediate electron donor [PMID 15012204].

Steps:
1. chlorophyll a + 3 H+ => pheophytin a + Mg2+ (EC 4.99.1.10; RXN-8378)
   enzyme: magnesium dechelatase, encoded by Sopen04g026160
2. pheophytin a + H2O => pheophorbide a + phytol + 2 H+ (EC 3.1.1.14; RXN-8357)
   enzyme: pheophytinase a, encoded by Sopen02g013630, Sopen12g033410, Sopen02g019580, Sopen01g034960
   enzyme: Chlorophyllase, encoded by Sopen09g027370, Sopen09g031460, Sopen12g001280, Sopen06g019120
3. pheophorbide a + dioxygen + 2 reduced ferredoxin [iron-sulfur] cluster + 2 H+ => epoxypheophorbide a + H2O + 2 oxidized ferredoxin [iron-sulfur] cluster (RXN-17252)
   enzyme: pheophorbide a oxygenase, encoded by Sopen12g032380, Sopen04g009970, Sopen11g026190
4. epoxypheophorbide a + H2O => red chlorophyll catabolite (RXN-17253; spontaneous)
5. red chlorophyll catabolite + 2 reduced ferredoxin [iron-sulfur] cluster + 2 H+ => primary fluorescent chlorophyll catabolite + 2 oxidized ferredoxin [iron-sulfur] cluster (EC 1.3.7.12; RXN-7741)
   enzyme: red chlorophyll catabolite reductase, encoded by Sopen03g008630

Genes (13): Sopen04g026160, Sopen02g013630, Sopen12g033410, Sopen02g019580, Sopen09g027370, Sopen09g031460, Sopen01g034960, Sopen12g001280, Sopen06g019120, Sopen12g032380, Sopen04g009970, Sopen11g026190, Sopen03g008630
